Aromatic Compounds Degradation, B Ketoadipate pathway in Hylemonella gracilis ATCC 19624
Subsystem of EMBL GEMs Hylemonella gracilis ATCC 19624, a genome-scale metabolic model of Hylemonella gracilis ATCC 19624. It holds 17 reactions and 9 genes.
The model file names no subsystems; reactions are grouped by the subsystem or pathway that their identifiers have in BiGG, VMH, KEGG or MetaCyc, so a group may be only a fragment of its pathway.

1. 4-Coumarate:Coa Ligase (AMP-Forming) (4CMCOAS), EC 6.2.1.12
   ATP + CoA + Trans 4 Hydroxycinnamate => AMP + Diphosphate + P coumaroyl CoA C30H38N7O18P3S1  (cytosol)
   Genes: WP_006298440.1

2. Enoyl CoA hydratasealdolase (COCOAHA)
   H2O + P coumaroyl CoA C30H38N7O18P3S1 => Acetyl-CoA + 4-Hydroxybenzaldehyde  (cytosol)

3. 4 hydroxybenzoate NADPHoxygen oxidoreductase  3 hydroxylating (4HBHYOX), EC 1.14.13.33
   4-Hydroxybenzoate + H+ + NADPH + O2 => H2O + NADP+ + 3,4-Dihydroxybenzoate  (cytosol)
   Genes: WP_006297654.1

4. Protocatechuate 3 4 dioxygenase (PCADYOX), EC 1.13.11.3
   O2 + 3,4-Dihydroxybenzoate => 2 H+ + Cis,cis-Butadiene-1,2,4-tricarboxylate  (cytosol)

5. MUCCY kt (MUCCY_kt), EC 5.5.1.2
   H+ + Cis,cis-Butadiene-1,2,4-tricarboxylate => 4-Carboxymuconolactone  (cytosol)

6. Feruloyl coenzyme A synthetase  AMP forming (CAFFCOA), EC 6.2.1.12
   ATP + CoA + 3,4-Dihydroxy-trans-cinnamate => AMP + Diphosphate + Caffeoyl-CoA  (cytosol)
   Genes: WP_006298440.1

7. Enoyl CoA hydratasealdolase (CACOAHA)
   H2O + Caffeoyl-CoA => Acetyl-CoA + 3,4-dihydroxybenzaldehyde  (cytosol)

8. VNDH 3 (VNDH_3)
   H2O + NAD+ + 3,4-dihydroxybenzaldehyde => 2 H+ + NADH + 3,4-Dihydroxybenzoate  (cytosol)
   Genes: WP_006297067.1

9. Coniferyl alcohol dehydrogenase (COALCDH)
   NAD+ + Coniferol => H+ + NADH + Coniferyl aldehyde  (cytosol)

10. Coniferyl aldehyde dehydrogenase (COALDDH), EC 1.2.1.68
   H2O + NAD+ + Coniferyl aldehyde => 2 H+ + NADH + Ferulate  (cytosol)
   Genes: WP_006298727.1

11. Feruloyl coenzyme A synthetase  AMP forming (FERULCOAS), EC 6.2.1.34
   ATP + CoA + Ferulate => AMP + Diphosphate + Feruloyl-CoA  (cytosol)
   Genes: WP_006298440.1

12. Enoyl coa hydratasealdolase (FCOAHA), EC 4.1.2.41
   H2O + Feruloyl-CoA => Acetyl-CoA + Vanillin  (cytosol)

13. VanillinNAD oxidoreductase (VNDH), EC 1.2.1.67
   H2O + NAD+ + Vanillin => 2 H+ + NADH + Vanillate  (cytosol)
   Genes: WP_006297067.1

14. Vanillateoxygen oxidoreductase  demethylating (VNTDM), EC 1.14.13.82
   H+ + NADH + O2 + Vanillate => Formaldehyde + H2O + NAD+ + 3,4-Dihydroxybenzoate  (cytosol)
   Genes: WP_006298268.1 and WP_006299463.1

15. Dehydroshikimate dehydratase (DHSKDH), EC 4.2.1.118
   3-Dehydroshikimate => H2O + 3,4-Dihydroxybenzoate  (cytosol)
   Genes: WP_006299224.1

16. 3-oxoadipate enol-lactone hydrolase (OXOAEL), EC 3.1.1.24
   H2O + 5-Oxo-4,5-dihydrofuran-2-acetate => H+ + 3-Oxoadipate  (cytosol)

17. 3-oxoadipate CoA-transferase (3OADPCOAT), EC 2.8.3.6
   Succinyl-CoA + 3-Oxoadipate => 3-Oxoadipyl-CoA + Succinate  (cytosol)
   Genes: WP_006297809.1 and WP_006297811.1

Genes: WP_006297809.1, WP_006297811.1, WP_006298440.1, WP_006297654.1, WP_006298727.1, WP_006299224.1, WP_006297067.1, WP_006298268.1, WP_006299463.1